EMBL GEMs Pseudooceanicola atlanticus 22II s11g: Glycolysis / Gluconeogenesis
Organism: Pseudooceanicola atlanticus 22II s11g
18 reactions and 18 genes.
The model file names no subsystems; reactions are grouped by the subsystem or pathway that their identifiers have in BiGG, VMH, KEGG or MetaCyc, so a group may be only a fragment of its pathway.

1. Enolase (ENO), EC 4.2.1.11
   D-Glycerate 2-phosphate <-> H2O + Phosphoenolpyruvate  (cytosol)
   Genes: eno

2. Pyruvate kinase (PYK), EC 2.7.1.40
   ADP + H+ + Phosphoenolpyruvate -> ATP + Pyruvate  (cytosol)
   Genes: pyk or fabF

3. Pyruvate-ferredoxin oxidoreductase (POR_syn), EC 1.2.7.1, 1.2.7.11
   CoA + Pyruvate + 2 Oxidized ferredoxin -> Acetyl-CoA + CO2 + H+ + 2 Reduced ferredoxin  (cytosol)

4. Fructose-bisphosphate aldolase (FBA), EC 4.1.2.13
   D-Fructose 1,6-bisphosphate <-> Dihydroxyacetone phosphate + Glyceraldehyde 3-phosphate  (cytosol)
   Genes: HF937_RS18345 or fba

5. Triose-phosphate isomerase (TPI), EC 5.3.1.1
   Dihydroxyacetone phosphate <-> Glyceraldehyde 3-phosphate  (cytosol)
   Genes: tpiA or tpiA or WP_043750287.1

6. Glyceraldehyde-3-phosphate dehydrogenase (GAPD), EC 1.2.1.59
   Glyceraldehyde 3-phosphate + NAD+ + Phosphate <-> 3-Phospho-D-glyceroyl phosphate + H+ + NADH  (cytosol)
   Genes: gap or gap or gap

7. Glyceraldehyde-3-phosphate dehydrogenase (NAD(P)+) (phosphorylating) (GAPDi_nadp), EC 1.2.1.59
   3-Phospho-D-glyceroyl phosphate + H+ + NADPH -> Glyceraldehyde 3-phosphate + NADP+ + Phosphate  (cytosol)
   Genes: gap

8. Phosphoglycerate kinase (PGK), EC 2.7.2.3
   3-Phospho-D-glycerate + ATP <-> 3-Phospho-D-glyceroyl phosphate + ADP  (cytosol)
   Genes: HF937_RS18340 or WP_043750287.1

9. Fructose-bisphosphatase (FBP), EC 3.1.3.11
   D-Fructose 1,6-bisphosphate + H2O -> D-Fructose 6-phosphate + Phosphate  (cytosol)
   Genes: HF937_RS14450

10. Glucose 6 phosphate isomerase (G6PI3), EC 5.3.1.9
   Beta D glucose 6 phosphate <-> D-Fructose 6-phosphate  (cytosol)
   Genes: pgi

11. Glucose-6-phosphate isomerase (PGI), EC 5.3.1.9
   D-Glucose 6-phosphate <-> D-Fructose 6-phosphate  (cytosol)
   Genes: pgi

12. Glycine-cleavage complex (GCCc), EC 1.8.1.4
   NAD+ + Dihydrolipolprotein -> H+ + NADH + Lipoylprotein  (cytosol)
   Genes: HF937_RS14065

13. Hexokinase (D-glucose:ATP) (HEX1), EC 2.7.1.2
   ATP + D-Glucose -> ADP + D-Glucose 6-phosphate + H+  (cytosol)
   Genes: HF937_RS08200 or HF937_RS01770

14. PEPCK re (PEPCK_re), EC 4.1.1.32
   GTP + Oxaloacetate -> CO2 + GDP + Phosphoenolpyruvate  (cytosol)
   Genes: HF937_RS12285

15. Phosphoglycerate mutase (PGM), EC 5.4.2.12
   D-Glycerate 2-phosphate <-> 3-Phospho-D-glycerate  (cytosol)
   Genes: gpmI or HF937_RS02025

16. Glycogen phosphorylase (GLCP)
   Glycogen + Phosphate -> D-Glucose 1-phosphate  (cytosol)

17. Glucose-1-phosphate adenylyltransferase (GLGC), EC 2.7.7.27
   ATP + D-Glucose 1-phosphate + H+ -> ADPglucose + Diphosphate  (cytosol)
   Genes: galU

18. Glycogen synthase (ADPGlc) (GLCS1), EC 2.4.1.21
   ADPglucose -> ADP + Glycogen + H+  (cytosol)